Histidine biosynthesis in Duncaniella sp. C9

Genome GCF_004803935.1 (Bacteroidota); 11 of 11 orthologous groups present.

- PrsA, Phosphoribosylpyrophosphate synthetase (COG0462; EC 2.7.6.1): E7745_RS00455 (WP_107031625.1, 314 aa)
  D-ribose 5-phosphate + ATP = 5-phospho-alpha-D-ribose 1-diphosphate + AMP + H(+)
- HisG, ATP phosphoribosyltransferase (COG0040; EC 2.4.2.17): E7745_RS07790 (WP_107031589.1, 283 aa)
  1-(5-phospho-beta-D-ribosyl)-ATP + diphosphate = 5-phospho-alpha-D-ribose 1-diphosphate + ATP
- HisI2, Phosphoribosyl-ATP pyrophosphohydrolase (COG0140; EC 3.6.1.31): E7745_RS08260 (WP_123397996.1, 199 aa)
  1-(5-phospho-beta-D-ribosyl)-ATP + H2O = 1-(5-phospho-beta-D-ribosyl)-5'-AMP + diphosphate + H(+)
- HisI1, Phosphoribosyl-AMP cyclohydrolase (COG0139; EC 3.5.4.19): E7745_RS08260 (WP_123397996.1, 199 aa)
  1-(5-phospho-beta-D-ribosyl)-5'-AMP + H2O = 1-(5-phospho-beta-D-ribosyl)-5-[(5-phospho-beta-D-ribosylamino)methylideneamino]imidazole-4-carboxamide
- HisA, Phosphoribosylformimino-5-aminoimidazole carboxamide ribonucleotide (ProFAR) isomerase (COG0106; EC 5.3.1.16): E7745_RS07765 (WP_136408584.1, 240 aa)
  1-(5-phospho-beta-D-ribosyl)-5-[(5-phospho-beta-D-ribosylamino)methylideneamino]imidazole-4-carboxamide = 5-[(5-phospho-1-deoxy-D-ribulos-1-ylimino)methylamino]-1-(5-phospho-beta-D-ribosyl)imidazole-4-carboxamide
- HisF, Imidazole glycerol-phosphate, synthase subunit (COG0107; EC 4.3.2.10): E7745_RS08265 (WP_107033080.1, 252 aa)
  5-[(5-phospho-1-deoxy-D-ribulos-1-ylimino)methylamino]-1-(5-phospho-beta-D-ribosyl)imidazole-4-carboxamide + L-glutamine = D-erythro-1-(imidazol-4-yl)glycerol 3-phosphate + 5-amino-1-(5-phospho-beta-D-ribosyl)imidazole-4-carboxamide + L-glutamate + H(+)
- HisH, Imidazole glycerol-phosphate synthase, glutamine amidotransferase subunit (COG0118; EC 4.3.2.10): E7745_RS07770 (WP_136408585.1, 195 aa)
  5-[(5-phospho-1-deoxy-D-ribulos-1-ylimino)methylamino]-1-(5-phospho-beta-D-ribosyl)imidazole-4-carboxamide + L-glutamine = D-erythro-1-(imidazol-4-yl)glycerol 3-phosphate + 5-amino-1-(5-phospho-beta-D-ribosyl)imidazole-4-carboxamide + L-glutamate + H(+)
- HisB2, Imidazole glycerol-phosphate dehydratase (COG0131; EC 4.2.1.19): E7745_RS07775 (WP_124075549.1, 367 aa)
  D-erythro-1-(imidazol-4-yl)glycerol 3-phosphate = 3-(imidazol-4-yl)-2-oxopropyl phosphate + H2O
- HisB1/GmhB, Histidinol phosphatase, HAD superfamily (COG0241; EC 3.1.3.15): E7745_RS07775 (WP_124075549.1, 367 aa)
  L-histidinol phosphate + H2O = L-histidinol + phosphate
- HIS2, Histidinol phosphatase, PHP family (COG1387; EC 3.1.3.15): E7745_RS10380 (WP_136408791.1, 280 aa)
  L-histidinol phosphate + H2O = L-histidinol + phosphate
- HisD, Histidinol dehydrogenase (COG0141; EC 1.1.1.23): E7745_RS07785 (WP_123398077.1, 426 aa)
  L-histidinol + 2 NAD(+) + H2O = L-histidine + 2 NADH + 3 H(+)
